# LOC105161473 targets

Organism: Sesamum indicum
Source: PlantRegMap
Method: promoter scan with the factor's binding motif, no further support

Genes with the motif in their promoter (391):
LOC105173034, LOC105156194, LOC105178940, LOC105158047, LOC105164766, LOC105170755, LOC105156474, LOC105167339, LOC105178231, LOC105174158, LOC105178238, LOC105178597, LOC105174139, LOC105163076, LOC105159342, LOC105173713, LOC105165551, LOC105159282, LOC105173327, LOC105178451, LOC105175700, LOC105174638, LOC105173450, LOC105166890, LOC105156923,
LOC105163647, LOC105172434, LOC105166083, LOC105162855, LOC105174678, LOC105176720, LOC105177488, LOC105162171, LOC105174520, LOC105157102, LOC105156400, LOC105175124, LOC105160465, LOC105158358, LOC105159456, LOC105172376, TRNAS-GCU, LOC105161601, LOC105163186, LOC105165284, LOC105163774, LOC105159870, LOC105178047, LOC105168023, LOC105179789,
LOC105174709, LOC105173154, LOC105165509, LOC105172896, LOC105163616, LOC105167442, LOC105162692, TRNAA-UGC, LOC105160448, LOC105161261, LOC105159728, LOC105160639, LOC105163654, LOC105159750, LOC105156497, LOC105169981, LOC105169613, LOC105160570, LOC105178171, LOC105175295, LOC105175192, LOC105174053, LOC105172077, LOC105156178, LOC105156246,
LOC105168759, LOC105157977, LOC105172334, LOC105161719, LOC105170155, LOC105176279, LOC105173604, LOC105172965, LOC105157452, LOC105178154, LOC105167999, LOC105178699, LOC105178061, LOC105175669, LOC105174430, LOC105162994, LOC105173097, LOC105179708, LOC105158815, LOC105174127, LOC105157544, LOC105164308, LOC105173414, LOC105174519, LOC105169567,
LOC105178008, LOC105178145, LOC105161032, LOC105174561, LOC105169125, LOC105174336, LOC105171520, LOC105169150, LOC105167389, LOC105172335, LOC105168685, LOC105158347, LOC105155443, LOC105159212, LOC105176988, LOC105156337, LOC105175732, LOC105164720, LOC105167062, LOC105169619, LOC105157705, LOC105164634, LOC105157840, LOC105172460, LOC105172996,
LOC105176110, LOC105158090, LOC105178315, LOC105170076, LOC105174416, LOC105172874, LOC105169720, LOC105175609, LOC105180133, LOC105159853, LOC105156078, LOC105161176, LOC105178190, LOC105163262, LOC105174367, LOC105159794, LOC105173646, LOC105170704, LOC105172756, LOC105170126, LOC105157465, LOC105162744, LOC105169206, TRNAD-GUC, LOC105170001,
LOC105162947, LOC105172454, LOC105156004, LOC105170262, LOC105178226, LOC105175839, LOC105178672, LOC105161259, LOC105166567, LOC105167064, LOC105169740, LOC105169014, LOC105170482, LOC105162252, LOC105157823, LOC105169711, LOC105170467, LOC105158046, LOC105166157, LOC105172586, LOC105157621, LOC105162415, LOC105160012, LOC105166066, LOC105167140,
LOC105177504, LOC105174838, LOC105170356, LOC105165727, LOC105176982, LOC105168901, LOC105161622, LOC105174001, LOC105178350, LOC105156911, LOC105174713, LOC105171080, LOC105175106, LOC105171777, LOC105157767, LOC105168359, LOC105171857, LOC105164708, LOC105177349, LOC105171598, LOC105171832, LOC105156922, LOC105171485, LOC105161632, LOC105167370,
LOC105167623, LOC105172813, LOC105168265, LOC105177697, LOC105163744, LOC105160227, LOC105178990, LOC105157598, LOC105175021, LOC105164527, LOC105161510, LOC105163083, LOC105159135, LOC105175778, LOC105164868, LOC105176342, LOC105172811, LOC105172437, LOC105164255, LOC105169669, LOC105155212, LOC105176838, LOC105169749, LOC105178720, LOC105167531,
LOC105165202, LOC105170892, LOC105162454, LOC105179356, LOC105159897, LOC105172138, LOC105175401, LOC105166259, LOC105171903, LOC105166696, LOC105163315, LOC105158906, LOC105166446, LOC105168110, LOC105160474, LOC105170675, LOC105175821, LOC105167231, LOC105165817, LOC105173358, LOC105166817, LOC105160819, TRNAK-CUU, LOC105165157, LOC105164449,
LOC105171946, LOC105164410, LOC105168358, LOC105155497, LOC105174905, LOC105166614, LOC105162673, LOC105166829, LOC105169345, LOC105170567, LOC105172054, LOC105174629, LOC105177143, LOC105164442, LOC105166429, LOC105155602, LOC105175024, LOC105172929, LOC105174064, LOC105158916, LOC105171461, LOC105161552, LOC105177819, LOC105173114, LOC105159405,
LOC105163656, LOC105171496, LOC105160603, LOC105164184, LOC105176204, LOC105168649, LOC105178494, LOC105173320, LOC105172810, LOC105175321, LOC105172588, LOC105168911, LOC105166881, LOC105172901, LOC105165201, LOC105165204, LOC105174431, LOC105161784, LOC105170443, LOC105162803, LOC105180259, LOC105172344, LOC105158409, LOC105163739, LOC105168743,
LOC105165315, LOC105176390, LOC105160336, LOC105163573, LOC105155207, LOC105170954, LOC105164385, LOC105156969, LOC105161609, LOC105176448, LOC105155543, LOC105175416, LOC105175703, LOC105180031, LOC105159388, LOC105159216, LOC105157427, LOC105170162, LOC105179589, LOC105176157, LOC105172536, LOC105168625, LOC105178177, LOC105175466, LOC105171950,
LOC105164384, LOC105172349, LOC105168081, LOC105161935, LOC105160030, LOC105179425, LOC105176138, LOC105177640, LOC105164373, LOC105161783, LOC105174758, LOC105178088, LOC105165535, LOC105163391, LOC105166577, LOC105160967, LOC105178333, LOC105171030, LOC105160771, LOC105167388, LOC105158582, LOC105159937, LOC105172148, LOC105158017, LOC105167069,
LOC105179230, LOC105170981, LOC105172835, LOC105163131, LOC105167647, LOC105163523, LOC105155935, LOC105167191, LOC105166340, LOC105157112, LOC105164342, LOC105161138, TRNAF-GAA, TRNAL-CAG, LOC105170709, LOC105179479, LOC105174987, LOC105166816, LOC105173851, LOC105166078, LOC105159214, LOC105161476, LOC105174383, LOC105176287, LOC105174226,
LOC105160022, LOC105163455, LOC105172903, LOC105173400, LOC105155527, LOC105178768, LOC105159323, LOC105159265, LOC105165795, LOC105174157, LOC105159240, LOC105157437, LOC105169965, LOC105177876, LOC105172569, LOC105175813

Product: transcription factor MYB3R-3
